Pathway: Methane metabolism - Ruania suaedae
KEGG pathway rsua00680
Organism: Ruania suaedae (Prokaryotes > Bacteria > Actinomycetota > Ruania)
The steps and any description are KEGG's general ones. This genome's genes are matched to them by orthology.
Class: Metabolism > Energy metabolism

Methane is metabolized principally by methanotrophs and methanogens in the global carbon cycle. Methanotrophs consume methane as the only source of carbon, while methanogens produce methane as a metabolic byproduct. Methylotrophs, which are microorganisms that can obtain energy for growth by oxidizing one-carbon compounds, such as methanol and methane, are situated between methanotrophs and methanogens. Methanogens can obtain energy for growth by converting a limited number of substrates to methane under anaerobic conditions. Three types of methanogenic pathways are known: CO2 to methane, methanol to methane, and acetate to methane. Methanogens use 2-mercaptoethanesulfonate (CoM; coenzyme M) as the terminal methyl carrier in methanogenesis and have four enzymes for CoM biosynthesis. Coenzyme B-Coenzyme M heterodisulfide reductase (Hdr), requiring for the final reaction steps of methanogenic pathway, is divided into two types: cytoplasmic HdrABC in most methanogens and membrane-bound HdrED in Methanosarcina species. In methanotrophs and methyltrophs methane is oxidized to form formaldehyde, which is at the diverging point for further oxidation to CO2 for energy source and assimilation for biosynthesis. There are three pathways that convert formaldehyde to C2 or C3 compounds: serine pathway, ribulose monophosphate pathway, and xylulose monophosphate pathway. The first two pathways are found in prokaryotes and the third is found in yeast. As a special case of methylotrophs, various amines can be used as carbon sources in trimethylamine metabolism.

Serine biosynthesis, glycerate-3P => serine (module M00020, complete in this genome):
(1) 3-Phospho-D-glycerate => 3-Phosphonooxypyruvate. 3-Phospho-D-glycerate + NAD+ <=> 3-Phosphonooxypyruvate + NADH + H+ (R01513, EC 1.1.1.95). Catalysed by D-3-phosphoglycerate dehydrogenase / 2-oxoglutarate reductase: serA (LQF12_06435).
(2) 3-Phosphonooxypyruvate => O-Phospho-L-serine. O-Phospho-L-serine + 2-Oxoglutarate <=> 3-Phosphonooxypyruvate + L-Glutamate (R04173, EC 2.6.1.52). Catalysed by phosphoserine aminotransferase: serC (LQF12_03160).
(3) O-Phospho-L-serine => L-Serine. O-Phospho-L-serine + H2O <=> L-Serine + Orthophosphate (R00582, EC 3.1.3.3). Catalysed by phosphoserine phosphatase: serB (LQF12_07025).

Formaldehyde assimilation, ribulose monophosphate pathway (module M00345, partly present):
(1) D-Ribulose 5-phosphate + Formaldehyde => D-arabino-Hex-3-ulose 6-phosphate. Reaction R05338. No gene is listed for this step.
(2) D-arabino-Hex-3-ulose 6-phosphate => D-Fructose 6-phosphate. Reaction R05339. No gene is listed for this step.
(3) D-Fructose 6-phosphate => D-Fructose 1,6-bisphosphate. ATP + D-Fructose 6-phosphate <=> ADP + D-Fructose 1,6-bisphosphate (R00756, EC 2.7.1.11). Catalysed by ATP-dependent phosphofructokinase / diphosphate-dependent phosphofructokinase: LQF12_09280.
(4) D-Fructose 1,6-bisphosphate <=> D-Glyceraldehyde 3-phosphate. D-Fructose 1,6-bisphosphate <=> Glycerone phosphate + D-Glyceraldehyde 3-phosphate (R01068, EC 4.1.2.13). Catalysed by fructose-bisphosphate aldolase, class II: LQF12_07110, LQF12_09830, LQF12_10290, fbaA (LQF12_14520).

Further reactions:
- Glycine => L-Serine. 5,10-Methylenetetrahydrofolate + Glycine + H2O <=> Tetrahydrofolate + L-Serine (R00945, EC 2.1.2.1). Catalysed by glycine hydroxymethyltransferase: LQF12_04570.
- 2-Phospho-D-glycerate <=> Phosphoenolpyruvate. 2-Phospho-D-glycerate <=> Phosphoenolpyruvate + H2O (R00658, EC 4.2.1.11). Catalysed by enolase 1/2/3: eno (LQF12_04235).
- Phosphoenolpyruvate => Oxaloacetate. Orthophosphate + Oxaloacetate <=> H2O + Phosphoenolpyruvate + CO2 (R00345, EC 4.1.1.31). Catalysed by phosphoenolpyruvate carboxylase: LQF12_05340.
- Oxaloacetate => (S)-Malate. (S)-Malate + NAD+ <=> Oxaloacetate + NADH + H+ (R00342, EC 1.1.1.37). Catalysed by malate dehydrogenase: LQF12_04545.
- 5,10-Methylenetetrahydromethanopterin => 5-Methyl-5,6,7,8-tetrahydromethanopterin. 5,10-Methylenetetrahydromethanopterin + Reduced coenzyme F420 <=> 5-Methyl-5,6,7,8-tetrahydromethanopterin + Coenzyme F420 (R04464, EC 1.5.98.2). Catalysed by 5,10-methylenetetrahydromethanopterin reductase: LQF12_00805.
- Acetate <=> Acetyl phosphate. ATP + Acetate <=> ADP + Acetyl phosphate (R00315, EC 2.7.2.1). Catalysed by acetate kinase: LQF12_04325.
- Acetyl phosphate <=> Acetyl-CoA. Acetyl-CoA + Orthophosphate <=> CoA + Acetyl phosphate (R00230, EC 2.3.1.8). Catalysed by phosphate acetyltransferase: pta (LQF12_04330).
- Acetate <=> Acetyl-CoA. ATP + Acetate + CoA <=> AMP + Diphosphate + Acetyl-CoA (R00235, EC 6.2.1.1). Catalysed by acetyl-CoA synthetase: acs (LQF12_01960).
- Coenzyme F420-0 => Coenzyme F420-1. Coenzyme F420-0 + GTP + L-Glutamate <=> Coenzyme F420-1 + GDP + Orthophosphate (R09399, EC 6.3.2.31). Catalysed by dehydro coenzyme F420 reductase / coenzyme F420-0:L-glutamate ligase / coenzyme F420-1:gamma-L-glutamate ligase: cofE (LQF12_05810).
- Coenzyme F420-1 => Coenzyme F420. Coenzyme F420-1 + GTP + L-Glutamate <=> Coenzyme F420 + GDP + Orthophosphate (R09400, EC 6.3.2.34). Catalysed by dehydro coenzyme F420 reductase / coenzyme F420-0:L-glutamate ligase / coenzyme F420-1:gamma-L-glutamate ligase: cofE.
- (2R)-3-Sulfolactate => 3-Sulfopyruvate. (2R)-3-Sulfolactate + NAD+ <=> 3-Sulfopyruvate + NADH + H+ (R07136, EC 1.1.1.37). Catalysed by malate dehydrogenase: LQF12_04545.
- L-Serine => 5,10-Methylenetetrahydromethanopterin. L-Serine + 5,6,7,8-Tetrahydromethanopterin <=> 5,10-Methylenetetrahydromethanopterin + Glycine + H2O (R09099, EC 2.1.2.1). Catalysed by glycine hydroxymethyltransferase: LQF12_04570.
- 2-Phospho-D-glycerate <=> 3-Phospho-D-glycerate (R01518, EC 5.4.2.11). Catalysed by 2,3-bisphosphoglycerate-dependent phosphoglycerate mutase: LQF12_02575.
- Dehydro coenzyme F420-0 => Coenzyme F420-0. Coenzyme F420-0 + FMN <=> Dehydro coenzyme F420-0 + Reduced FMN (R12720, EC 1.3.8.17). Catalysed by dehydro coenzyme F420 reductase / coenzyme F420-0:L-glutamate ligase / coenzyme F420-1:gamma-L-glutamate ligase: cofE.
- Coenzyme F420 => Reduced coenzyme F420. Coenzyme F420 + Hydrogen <=> Reduced coenzyme F420 (R03025, EC 1.12.98.1). Catalysed by coenzyme F420 hydrogenase subunit beta: LQF12_12910.

Compounds on the reference map, across all species:
CO2; Pyruvate; Acetyl-CoA; Acetate; Oxaloacetate; Glycine; Glyoxylate; Formate; L-Serine; Formaldehyde; Phosphoenolpyruvate; L-Tyrosine; D-Fructose 6-phosphate; Tetrahydrofolate; Glycerone phosphate; D-Glyceraldehyde 3-phosphate; Methanol; 5,10-Methylenetetrahydrofolate; (S)-Malate; Hydroxypyruvate; Glycerone; 3-Phospho-D-glycerate; D-Ribulose 5-phosphate; Methylamine; Acetyl phosphate; D-Xylulose 5-phosphate; CO; D-Glycerate; 2-Oxoadipate; D-Fructose 1,6-bisphosphate; Tyramine; Dimethylamine; Trimethylamine; Sulfoacetaldehyde; 2-Phospho-D-glycerate; Methanofuran; Coenzyme F420; Formylmethanofuran; O-Phospho-L-serine; S-Formylglutathione; N-Methyl-L-glutamate; Reduced coenzyme F420; Trimethylamine N-oxide; 5,6,7,8-Tetrahydromethanopterin; 5-Formyl-5,6,7,8-tetrahydromethanopterin; Methane; 3-Phosphonooxypyruvate; Coenzyme M; 2-(Methylthio)ethanesulfonate; 5,10-Methenyltetrahydromethanopterin; L-Malyl-CoA; 5,10-Methylenetetrahydromethanopterin; 5-Methyl-5,6,7,8-tetrahydromethanopterin; Coenzyme B; 5-Amino-6-(1-D-ribitylamino)uracil; Coenzyme M 7-mercaptoheptanoylthreonine-phosphate heterodisulfide; 3-Sulfopyruvate; D-arabino-Hex-3-ulose 6-phosphate; (2R)-O-Phospho-3-sulfolactate; (2R)-3-Sulfolactate; S-(Hydroxymethyl)glutathione; (R)-(Homo)2-citrate; 2-Oxopimelate; 2-Oxosuberate; 7-Oxoheptanoic acid; 7-Mercaptoheptanoic acid; 7-Mercaptoheptanoylthreonine; (-)-threo-Iso(homo)2-citrate; (R)-(Homo)3-citrate; (-)-threo-Iso(homo)3-citrate; 5-Methyl-H4SPT; Tetrahydrosarcinapterin; Coenzyme F420-3; Coenzyme F420-1; Coenzyme F420-0; 7,8-Didemethyl-8-hydroxy-5-deazariboflavin; (2S)-Lactyl-2-diphospho-5'-guanosine; (2S)-2-Phospholactate; cis-(Homo)2-aconitate; cis-(Homo)3-aconitate; gamma-Glutamyltyramine; (5-Formylfuran-3-yl)methyl phosphate; [5-(Aminomethyl)furan-3-yl]methyl phosphate; [5-(Aminomethyl)furan-3-yl]methyl diphosphate; (4-{4-[2-(gamma-L-Glutamylamino)ethyl]phenoxymethyl}furan-2-yl)methanamine; 5-Amino-5-(4-hydroxybenzyl)-6-(D-ribitylimino)-5,6-dihydrouracil; Dehydro coenzyme F420-0; Enolpyruvoyl-2-diphospho-5'-guanosine

Modules complete in this genome:
- Serine biosynthesis, glycerate-3P => serine (M00020)

Related pathways:
- Glycolysis / Gluconeogenesis; Pentose phosphate pathway; Glycine, serine and threonine metabolism; Lysine biosynthesis; Glyoxylate and dicarboxylate metabolism; Other carbon fixation pathways; Riboflavin metabolism; Folate biosynthesis; Nitrogen metabolism; Sulfur metabolism
